Malonyl-CoA biosynthesis in Serendipita vermifera MAFF 305830

Class: Lipid metabolism. Proteins placed by automatic annotation (unreviewed entries).

Sub-pathway: malonyl-CoA from acetyl-CoA
Step 1 of 1: biotin carboxylase (EC 6.3.4.14); acetyl-CoA carboxylase (EC 6.4.1.2). Genes: M408DRAFT_333562 (A0A0C3APT1)
  N(6)-biotinyl-L-lysyl-[protein] + hydrogencarbonate + ATP = N(6)-carboxybiotinyl-L-lysyl-[protein] + ADP + phosphate + H(+) [RHEA:13501]
  hydrogencarbonate + acetyl-CoA + ATP = malonyl-CoA + ADP + phosphate + H(+) [RHEA:11308]
